Sphingolipid metabolism in Piedraia hortae CBS 480.64

Class: Lipid metabolism. Proteins placed by automatic annotation (unreviewed entries).

Member: sphingolipid 4-desaturase (EC 1.14.19.17). Genes: K470DRAFT_48158 (A0A6A7CA45)
  an N-acylsphinganine + 2 Fe(II)-[cytochrome b5] + O2 + 2 H(+) = an N-acylsphing-4-enine + 2 Fe(III)-[cytochrome b5] + 2 H2O [RHEA:46544]
Other members. Genes: K470DRAFT_282503 (A0A6A7BXE5), K470DRAFT_258808 (A0A6A7BY69)
